Organism: Ottowia oryzae. Proteins placed by automatic annotation (unreviewed entries).

Member: glycine hydroxymethyltransferase (EC 2.1.2.1). Genes: glyA (C6570_10760, A0A2S0MFX2)
  (6R)-5,10-methylene-5,6,7,8-tetrahydrofolate + glycine + H2O = (6S)-5,6,7,8-tetrahydrofolate + L-serine [RHEA:15481]
Member: methylenetetrahydrofolate reductase (NADH) (EC 1.5.1.54); methylenetetrahydrofolate reductase [NAD(P)H] (EC 1.5.1.20). Genes: metF (C6570_00465, A0A2S0MAJ5)
  (6S)-5-methyl-5,6,7,8-tetrahydrofolate + NAD(+) = (6R)-5,10-methylene-5,6,7,8-tetrahydrofolate + NADH + H(+) [RHEA:19821]
Member: methenyltetrahydrofolate cyclohydrolase (EC 3.5.4.9); methylenetetrahydrofolate dehydrogenase (NADP(+)) (EC 1.5.1.5). Genes: folD (C6570_11175, A0A2S0MFQ6)
  (6R)-5,10-methenyltetrahydrofolate + H2O = (6R)-10-formyltetrahydrofolate + H(+) [RHEA:23700]
  (6R)-5,10-methylene-5,6,7,8-tetrahydrofolate + NADP(+) = (6R)-5,10-methenyltetrahydrofolate + NADPH [RHEA:22812]

Pathway: tetrahydrofolate interconversion (one-carbon metabolism) in Ottowia oryzae.
